A KEGG organism pathway
Organism: Desulfobacula toluolica (Prokaryotes > Bacteria > Thermodesulfobacteriota > Desulfobacula)
Derived from the reference map by orthology, which does not show that the pathway is active here.

Reactions
* dTDP-glucose => dTDP-4-oxo-6-deoxy-D-glucose. dTDP-glucose <=> dTDP-4-oxo-6-deoxy-D-glucose + H2O (R06513, EC 4.2.1.46). Catalysed by dTDP-glucose 4,6-dehydratase: TOL2_C35290.

The pathway described above: Acarbose and validamycin biosynthesis - Desulfobacula toluolica
KEGG pathway dto00525
Class: Metabolism > Biosynthesis of other secondary metabolites
